Histidine biosynthesis in Kineobactrum salinum M2

Genome GCF_010669285.1 (Gammaproteobacteria); 8 of 11 orthologous groups present.

- PrsA, Phosphoribosylpyrophosphate synthetase (COG0462; EC 2.7.6.1): G3T16_RS12250 (WP_163495506.1, 305 aa), G3T16_RS15330 (WP_163497133.1, 310 aa)
- HisG, ATP phosphoribosyltransferase (COG0040; EC 2.4.2.17): G3T16_RS15525 (WP_163496029.1, 211 aa)
- HisI2, Phosphoribosyl-ATP pyrophosphohydrolase (COG0140; EC 3.6.1.31): G3T16_RS02025 (WP_163496921.1, 95 aa), G3T16_RS10780 (WP_163495273.1, 117 aa)
- HisI1, Phosphoribosyl-AMP cyclohydrolase (COG0139; EC 3.5.4.19): G3T16_RS10785 (WP_163495274.1, 133 aa)
- HisA, Phosphoribosylformimino-5-aminoimidazole carboxamide ribonucleotide (ProFAR) isomerase (COG0106; EC 5.3.1.16): G3T16_RS10540 (WP_163495215.1, 244 aa)
- HisF, Imidazole glycerol-phosphate, synthase subunit (COG0107; EC 4.3.2.10): G3T16_RS10545 (WP_163497054.1, 257 aa)
- HisH, Imidazole glycerol-phosphate synthase, glutamine amidotransferase subunit (COG0118; EC 4.3.2.10): G3T16_RS10535 (WP_163495214.1, 216 aa)
- HisB2, Imidazole glycerol-phosphate dehydratase (COG0131; EC 4.2.1.19): G3T16_RS10530 (WP_163495212.1, 197 aa)
Not found in this genome: HisB1/GmhB (COG0241), HIS2 (COG1387), HisD (COG0141)
